Organism: Aquitalea aquatica. Proteins placed by automatic annotation (unreviewed entries).

Sub-pathway: glycine from L-serine
Step 1 of 1: glycine hydroxymethyltransferase (EC 2.1.2.1). Genes: glyA (H2Z84_05415, A0A838XXD1)
  (6R)-5,10-methylene-5,6,7,8-tetrahydrofolate + glycine + H2O = (6S)-5,6,7,8-tetrahydrofolate + L-serine [RHEA:15481]

Pathway: glycine biosynthesis (amino-acid biosynthesis) in Aquitalea aquatica.
